Gut microbiome atlas model msp_0246: Inositol phosphate metabolism
Organism: Tyzzerella nexilis (metagenomic species pangenome msp_0246)
5 reactions.
The model file names no subsystems; reactions are grouped by the subsystem or pathway that their identifiers have in BiGG, VMH, KEGG or MetaCyc, so a group may be only a fragment of its pathway.

1. myo-Inositol 4-phosphate phosphahydrolase, EC 3.1.3.25
   H2O + Inositol 4-phosphate -> Phosphate + H+ + L-Inositol  (cytosol)

2. myo-Inositol-hexakisphosphate 3-phosphohydrolase, EC 3.1.3.8, 3.1.3.62
   H2O + Phytate -> Phosphate + H+ + Inositol 1,2,4,5,6-pentakisphosphate  (cytosol)

3. 1-Phosphatidyl-D-myo-inositol inositolphosphohydrolase, EC 3.1.4.3, 4.6.1.13
   H2O + 1-Phosphatidyl-myo-inositol -> Inositol 1-phosphate + 1,2-Diacyl-sn-glycerol  (cytosol)

4. myo-Inositol 1-phosphate phosphahydrolase, EC 3.1.3.25
   H2O + Inositol 1-phosphate -> Phosphate + H+ + L-Inositol  (cytosol)

5. ATP:1-Phosphatidyl-1D-myo-inositol 4-phosphotransferase, EC 2.7.1.67
   ATP + 1-Phosphatidyl-myo-inositol -> ADP + Phosphatidylinositol 4-phosphate  (cytosol)